Tricarboxylic acid cycle in Halalkalibacter hemicellulosilyticusJCM 9152

Class: Carbohydrate metabolism. Proteins placed by automatic annotation (unreviewed entries).

Sub-pathway: (S)-malate from fumarate
Step 1 of 1: fumarate hydratase (EC 4.2.1.2). Genes: fumC (JCM9152_1080, W4QCE7)
  (S)-malate = fumarate + H2O [RHEA:12460]

Sub-pathway: oxaloacetate from (S)-malate (quinone route)
Step 1 of 1: malate dehydrogenase (quinone) (EC 1.1.5.4). Genes: mqo (JCM9152_4123, W4QMM0)
  (S)-malate + a quinone = a quinol + oxaloacetate [RHEA:46012]

Sub-pathway: isocitrate from oxaloacetate
Step 2 of 2: aconitate hydratase (EC 4.2.1.3). Genes: JCM9152_2316 (W4QHT4)
  citrate = D-threo-isocitrate [RHEA:10336]

Sub-pathway: succinate from succinyl-CoA (ligase route)
Step 1 of 1: succinate--CoA ligase (ADP-forming) (EC 6.2.1.5); succinate--CoA ligase (GDP-forming) (EC 6.2.1.4). Genes: sucD (JCM9152_577, W4QAZ5), sucC (JCM9152_576, W4QB39)
  succinate + ATP + CoA = succinyl-CoA + ADP + phosphate [RHEA:17661]
  GTP + succinate + CoA = succinyl-CoA + GDP + phosphate [RHEA:22120]
